Pathway: Mitophagy - yeast - Pyrenophora teres
KEGG pathway pte04139
Organism: Pyrenophora teres (Eukaryotes > Fungi > Ascomycetes > Dothideomycetes)
Projected from a reference pathway through KEGG orthologs, so not all of it need apply to this organism.
Class: Cellular Processes > Transport and catabolism

## Interactions and regulation (reference wiring, genes placed by orthology)
  Sirolimus (JAN/USAN/INN) is linked to PTT_08717 [MTOR] (relation type not given).
  PTT_08717 [MTOR] activates the complex of PTT_05811 [SNRPD3] + PTT_17366 [SIN3A].
  PTT_09218 [SLN1] indirectly inhibits PTT_10613 [SSK1].
  PTT_10613 [SSK1] indirectly activates PTT_18338 [PBS2].
  PTT_18338 [PBS2] activates PTT_10964 [P38] by phosphorylation.
  PTT_10964 [P38] indirectly activates PTT_10550 [CSNK2A]/PTT_09375 [CSNK2B].
  PTT_02076 [MDM12] activates PTT_08270 [DNM1L].
  PTT_08270 [DNM1L] activates PTT_11278 [ATG11].

## Genes
  PTT_12883: hypothetical protein [K00889; EC 2.7.1.68]
  PTT_03429: hypothetical protein [K02332; EC 2.7.7.7]
  PTT_19155: hypothetical protein [K02677; EC 2.7.11.13]
  PTT_10550: hypothetical protein [K03097; EC 2.7.11.1]
  PTT_09375: casein kinase II subunit beta [K03115]
  PTT_10964: hypothetical protein [K04441; EC 2.7.11.24]
  PTT_08717: hypothetical protein [K07203; EC 2.7.11.1]
  PTT_00529: hypothetical protein [K08269; EC 2.7.11.1]
  PTT_12414: hypothetical protein [K08294; EC 2.7.12.2]
  PTT_11278: hypothetical protein [K08330]
  PTT_13883: hypothetical protein [K08341]
  PTT_07630: ATP-dependent metalloprotease [K08955; EC 3.4.24.-]
  PTT_05811: small nuclear ribonucleoprotein D3 [K11088]
  PTT_18338: hypothetical protein [K11227; EC 2.7.12.2]
  PTT_09218: hypothetical protein [K11231; EC 2.7.13.3]
  PTT_10613: osomolarity two-component system, response regulator SSK1 [K11233]
  PTT_17366: paired amphipathic helix protein Sin3a [K11644]
  PTT_10730: hypothetical protein [K11841; EC 3.4.19.12]
  PTT_08270: hypothetical protein [K17065; EC 3.6.5.5]
  PTT_02076: mitochondrial distribution and morphology protein 12 [K17765]
  PTT_09258: mitochondrial proton/calcium exchanger protein [K17800]
  PTT_10182: hypothetical protein [K19708; EC 3.1.3.16, 3.1.3.43]
  PTT_16265: hypothetical protein [K19717]
